XMP biosynthesis via salvage pathway in Bradyrhizobium archetypum

Class: Purine metabolism. Proteins placed by automatic annotation (unreviewed entries).

Sub-pathway: XMP from xanthine
Step 1 of 1: xanthine phosphoribosyltransferase (EC 2.4.2.22); hypoxanthine phosphoribosyltransferase (EC 2.4.2.8). Genes: gpt (HCN50_08250, A0A7Y4H225)
  XMP + diphosphate = xanthine + 5-phospho-alpha-D-ribose 1-diphosphate [RHEA:10800]
  IMP + diphosphate = hypoxanthine + 5-phospho-alpha-D-ribose 1-diphosphate [RHEA:17973]
  GMP + diphosphate = guanine + 5-phospho-alpha-D-ribose 1-diphosphate [RHEA:25424]
